Neisseria gonorrhoeae FA6140

Carbohydrate-active enzymes of this genome, by CAZy family (locus or protein name [GenBank protein]).
Taxonomy ID: 485
Lineage: cellular organisms; Bacteria; Pseudomonadati; Pseudomonadota; Betaproteobacteria; Neisseriales; Neisseriaceae; Neisseria
Glycoside Hydrolases (GH) in 10 proteins; GlycosylTransferases (GT) in 28 proteins; Carbohydrate Esterases (CE) in 1 proteins; Carbohydrate-Binding Modules (CBM) in 3 proteins

GH3 (1): WX60_01914 (NagZ) [AKP13785.1]
GH23 (2): WX60_01739 (SlT) [AKP13613.1]; WX60_00121 [AKP12047.1]
GH23+CBM50+CBM50 (1): WX60_00527 (MltD) [AKP12447.1]
GH65 (3): WX60_01106 (Malp_2) (fragment) [AKP13006.1]; WX60_01105 (Malp_1) (fragment) [AKP13005.1]; WX60_01107 (Malp_3) (fragment) [AKP13007.1]
GH102 (1): WX60_01648 (MltA) [AKP13522.1]
GH103 (1): WX60_00509 (MltB) [AKP12429.1]
GHnc (1): WX60_01303 [AKP13195.1]
GT2 (6): WX60_01980 (Epsj_3) [AKP13851.1]; WX60_01760 (Epsj_2) (fragment) [AKP13634.1]; WX60_00880 (SunS) [AKP12783.1]; WX60_01757 (Epse_2) [AKP13631.1]; WX60_01761 (fragment) [AKP13635.1]; WX60_00678 (Epsj_1) (fragment) [AKP12597.1]
GT4 (10): WX60_01342 (PglA) (fragment) [AKP13234.1]; WX60_01677 (MfpsA) (fragment) [AKP13551.1]; WX60_01867 (EpsD) (fragment) [AKP13739.1]; WX60_01678 (fragment) [AKP13552.1]; WX60_00881 (MshA) [AKP12784.1]; WX60_01868 (fragment) [AKP13740.1]; WX60_02199 (fragment) [AKP14065.1]; WX60_01343 (fragment) [AKP13235.1]; WX60_02198 (PimB) (fragment) [AKP14064.1]; WX60_01866 [AKP13738.1]
GT8 (1): WX60_01759 (GspA) [AKP13633.1]
GT9 (2): WX60_00167 (RfaF) [AKP12090.1]; WX60_01523 (RfaC) [AKP13401.1]
GT19 (1): WX60_01364 (LpxB) [AKP13252.1]
GT25 (2): WX60_01758 (Lex1_1) [AKP13632.1]; WX60_01762 (Lex1_2) [AKP13636.1]
GT28 (1): WX60_01071 (MurG) [AKP12973.1]
GT30 (1): WX60_01504 (WaaA) [AKP13383.1]
GT51 (2): WX60_01141 (PbpF) [AKP13041.1]; WX60_01880 (MrcA) [AKP13752.1]
GT52 (1): WX60_00069 (LsT) [AKP11995.1]
GT119 (1): WX60_01072 (FtsW) [AKP12974.1]
CE11 (1): WX60_01665 (LpxC) [AKP13539.1]
CBM50 (2): WX60_01463 [AKP13346.1]; WX60_00100 (NlpD) [AKP12026.1]